AGORA2 Streptococcus agalactiae ERR2221173: Fatty acid oxidation
Organism: Streptococcus agalactiae ERR2221173
8 reactions and 5 genes.

reaction | equation | compartment | EC | gene rule | PMID
acetyl-CoA C-acyltransferase (butanoyl-CoA) (r) | Acetyl-CoA + Butanoyl-CoA <-> 3-Oxohexanoyl-CoA + CoA | cytosol | 2.3.1.16 | ERR2221173.contigs.RAST.CDS.737 or ERR2221173.contigs.RAST.CDS.737 | -
acetyl-CoA C-acyltransferase (hexanoyl-CoA) (r) | Acetyl-CoA + Hexanoyl-CoA (n-C6:0CoA) <-> 3-Oxooctanoyl-CoA + CoA | cytosol | 2.3.1.16 | ERR2221173.contigs.RAST.CDS.737 | -
acetyl-CoA C-acyltransferase (octanoyl-CoA) (r) | Acetyl-CoA + Octanoyl-CoA (n-C8:0CoA) <-> 3-Oxodecanoyl-CoA + CoA | cytosol | 2.3.1.16 | ERR2221173.contigs.RAST.CDS.737 | -
acetyl-CoA C-acyltransferase (decanoyl-CoA) (r) | Acetyl-CoA + Decanoyl-CoA (n-C10:0CoA) <-> 3-Oxododecanoyl-CoA + CoA | cytosol | 2.3.1.16 | ERR2221173.contigs.RAST.CDS.737 | -
acetyl-CoA C-acyltransferase (dodecanoyl-CoA) (r) | Acetyl-CoA + Dodecanoyl-CoA (n-C12:0CoA) <-> 3-Oxotetradecanoyl-CoA + CoA | cytosol | 2.3.1.16 | ERR2221173.contigs.RAST.CDS.737 | -
acetyl-CoA C-acyltransferase (tetradecanoyl-CoA) (r) | Acetyl-CoA + Tetradecanoyl-CoA (n-C14:0CoA) <-> 3-oxopalmitoyl-CoA(4-) + CoA | cytosol | 2.3.1.16 | ERR2221173.contigs.RAST.CDS.737 | -
Acetyl Coenzyme A Acp Transacylase | acyl carrier protein + Acetyl-CoA <-> Acetyl-ACP + CoA | cytosol | 2.3.1.38 | ERR2221173.contigs.RAST.CDS.1044 and (ERR2221173.contigs.RAST.CDS.1501 or ERR2221173.contigs.RAST.CDS.1049) | -
Malonyl Coenzyme A-Acp Transacylase | acyl carrier protein + Malonyl-CoA <-> CoA + Malonyl-[acyl-carrier protein] | cytosol | 2.3.1.85 | ERR2221173.contigs.RAST.CDS.1047 | -

Genes: ERR2221173.contigs.RAST.CDS.737, ERR2221173.contigs.RAST.CDS.1044, ERR2221173.contigs.RAST.CDS.1501, ERR2221173.contigs.RAST.CDS.1049, ERR2221173.contigs.RAST.CDS.1047